A KEGG organism pathway
Organism: Nitrospirillum viridazoti (Prokaryotes > Bacteria > Alphaproteobacteria > Nitrospirillum)
Genes are placed on KEGG's reference pathway by orthology. The organism may not use every step.

## Reaction sequence 1
1) L-Glutamate => gamma-L-Glutamyl-L-cysteine. ATP + L-Glutamate + L-Cysteine <=> ADP + Orthophosphate + gamma-L-Glutamyl-L-cysteine (R00894, EC 6.3.2.2). Catalysed by glutamate---cysteine ligase: Y958_10700.
2) gamma-L-Glutamyl-L-cysteine => Glutathione. ATP + gamma-L-Glutamyl-L-cysteine + Glycine <=> ADP + Orthophosphate + Glutathione (R00497, EC 6.3.2.3). Catalysed by glutathione synthase: Y958_00510.

## Further reactions
- 5-Oxoproline => L-Glutamate. ATP + 5-Oxoproline + 2 H2O <=> ADP + Orthophosphate + L-Glutamate (R00251, EC 3.5.2.9). Catalysed by 5-oxoprolinase (ATP-hydrolysing): Y958_28145.
- NADPH + Glutathione disulfide => NADP+ + Glutathione. 2 Glutathione + NADP+ <=> Glutathione disulfide + NADPH + H+ (R00115, EC 1.8.1.7). Catalysed by glutathione reductase (NADPH): gor (Y958_18095).
- Glutathione => Glutathione disulfide. Hydrogen peroxide + 2 Glutathione <=> Glutathione disulfide + 2 H2O (R00274, EC 1.11.1.9). Catalysed by glutathione peroxidase: Y958_00530, Y958_08390, Y958_09635, Y958_21400.
- Glutathione => Cys-Gly + L-Glutamate. Glutathione + H2O <=> Cys-Gly + L-Glutamate (R00494, EC 3.4.19.13). Catalysed by gamma-glutamyltranspeptidase / glutathione hydrolase: ggt (Y958_09675), ggt (Y958_09815).
- Cys-Gly => Glycine + L-Cysteine. Cys-Gly + H2O <=> L-Cysteine + Glycine (R00899, EC 3.4.11.1, 3.4.11.2). Catalysed by leucyl aminopeptidase: Y958_01760, Y958_18220; aminopeptidase N: Y958_03475.
- Glutathione + L-Amino acid => (5-L-Glutamyl)-L-amino acid + Cys-Gly. Glutathione + L-Amino acid <=> Cys-Gly + (5-L-Glutamyl)-L-amino acid (R01262, EC 2.3.2.2). Catalysed by gamma-glutamyltranspeptidase / glutathione hydrolase: ggt.
- RX + Glutathione => R-S-Glutathione. RX + Glutathione <=> Halide + R-S-Glutathione (R03522, EC 2.5.1.18). Catalysed by glutathione S-transferase: Y958_00945, Y958_01290, Y958_01750, Y958_02995, Y958_05635, Y958_06815, Y958_12015, Y958_12525, Y958_13390, Y958_15795, Y958_16125, Y958_19850, Y958_20965.
- R-S-Glutathione => R-S-Cysteinylglycine + L-Glutamate. R-S-Glutathione + H2O <=> R-S-Cysteinylglycine + L-Glutamate (R03916, EC 2.3.2.2). Catalysed by gamma-glutamyltranspeptidase / glutathione hydrolase: ggt.
- R-S-Cysteinylglycine => S-Substituted L-cysteine + Glycine. R-S-Cysteinylglycine + H2O <=> S-Substituted L-cysteine + Glycine (R04951, EC 3.4.11.1, 3.4.11.2). Catalysed by leucyl aminopeptidase: Y958_01760, Y958_18220; aminopeptidase N: Y958_03475.
- Glutathione <=> Cys-Gly + 5-Oxoproline (R11861, EC 4.3.2.7). Catalysed by glutathione-specific gamma-glutamylcyclotransferase: Y958_11300.
- Glutathione => Glutathione disulfide. 2 Glutathione + ROOH <=> Glutathione disulfide + H2O + ROH (R12578, EC 1.11.1.27). Catalysed by glutaredoxin/glutathione-dependent peroxiredoxin: Y958_10585.
- NADP+ => NADPH. Isocitrate + NADP+ <=> 2-Oxoglutarate + CO2 + NADPH + H+ (R00267, EC 1.1.1.42). Catalysed by isocitrate dehydrogenase: icd (Y958_06140), Y958_06150.
- NADP+ => NADPH. beta-D-Glucose 6-phosphate + NADP+ <=> D-Glucono-1,5-lactone 6-phosphate + NADPH + H+ (R02736, EC 1.1.1.363, 1.1.1.49). Catalysed by glucose-6-phosphate 1-dehydrogenase: zwf (Y958_18505).
- L-Ornithine => Putrescine. L-Ornithine <=> Putrescine + CO2 (R00670, EC 4.1.1.17). Catalysed by ornithine decarboxylase: Y958_12825, Y958_14420, Y958_18665.

Name of this pathway: Glutathione metabolism - Nitrospirillum viridazoti
KEGG pathway nao00480
Class: Metabolism > Metabolism of other amino acids

## Modules complete in this genome
- Glutathione biosynthesis, glutamate => glutathione (M00118)
